MapMan bin: RNA processing > RNA modification > pseudouridylation > tRNA pseudouridine synthase (TruB)
Species: Daucus carota
Database: MapMan bin assignment (PLAZA 5.0)
Identifier: 16.5.3.2
Parent bin: RNA processing > RNA modification > pseudouridylation

Genes assigned to this bin (1):
- DCAR_011261
